A KEGG organism pathway
Organism: Nelumbo nucifera (sacred lotus) (Eukaryotes > Plants > Eudicots > Lotus family)
Projected from a reference pathway through KEGG orthologs, so not all of it need apply to this organism.

## Genes
CPA (104598969): F-actin-capping protein subunit alpha [K10364]
CPB (104587413): probable F-actin-capping protein subunit beta [K10365]
104599993: probable F-actin-capping protein subunit beta [K10365]
104587589: enolase 1 [K01689; EC 4.2.1.11]
104597028: cytosolic enolase 3-like [K01689; EC 4.2.1.11]
104597800: enolase 1, chloroplastic-like [K01689; EC 4.2.1.11]
104600649: enolase 1, chloroplastic-like [K01689; EC 4.2.1.11]
ENOC (104601180): cytosolic enolase 3 [K01689; EC 4.2.1.11]
104611838: enolase-like [K01689; EC 4.2.1.11]
104612508: enolase 1-like [K01689; EC 4.2.1.11]
104594931: AMP deaminase [K01490; EC 3.5.4.6]
104602568: AMP deaminase-like [K01490; EC 3.5.4.6]
104608057: probable AMP deaminase [K01490; EC 3.5.4.6]
104611507: protein SAD1/UNC-84 domain protein 1-like [K19347]
104595649: LIM domain-containing protein WLIM1-like [K28541]
104597026: LIM domain-containing protein WLIM2b-like [K28541]
104607941: LIM domain-containing protein WLIM1-like [K28541]
104608534: LIM domain-containing protein WLIM1-like [K28541]
104609716: LIM domain-containing protein WLIM1-like [K28541]

Name of this pathway: Cytoskeleton in muscle cells - Nelumbo nucifera (sacred lotus)
KEGG pathway nnu04820
Class: Cellular Processes > Cell motility
